One subsystem of EMBL GEMs Shewanella frigidimarina NCIMB 400, a genome-scale metabolic model of Shewanella frigidimarina NCIMB 400: 3 reactions and 3 genes.
The model file names no subsystems; reactions are grouped by the subsystem or pathway that their identifiers have in BiGG, VMH, KEGG or MetaCyc, so a group may be only a fragment of its pathway.

reaction | equation | compartment | EC | gene rule | PMID
Alcohol dehydrogenase  glycerol  NADP | D-Glyceraldehyde + H+ + NADPH => Glycerol + NADP+ | cytosol | 1.1.1.72 | SFRI_RS16415 [WP_011638619_1] | -
Dihydroxyacetone kinase | ATP + Dihydroxyacetone => ADP + Dihydroxyacetone phosphate + H+ | cytosol | 2.7.1.29 | SFRI_RS09770 [WP_011637362_1] | -
D-Glyceraldehyde dehydrogenase | D-Glyceraldehyde + H2O + NAD+ => (R)-Glycerate + 2 H+ + NADH | cytosol | 1.2.1.3 | SFRI_RS09880 [WP_011637383_1] | -

Subsystem: Glycerolipid metabolism